RNA processing > messenger ribonucleoparticle (mRNP) export > TREX/THO mRNP trafficking complex > THO subcomplex > component THOC6
Beta vulgaris, MapMan bin assignment (PLAZA 5.0)

Identifier: 16.10.1.1.5
Parent bin: RNA processing > messenger ribonucleoparticle (mRNP) export > TREX/THO mRNP trafficking complex > THO subcomplex

Genes assigned to this bin (1):
- EL10Ac8g19177
